tRNA modification in Changpingibacter yushuensis JY-X040

Genome GCF_014041995.1 (Actinomycetota); 27 of 67 orthologous groups present.

- DusA, tRNA-dihydrouridine synthase (COG0042; EC 1.3.1.91): H2O17_RS07735 (WP_246311189.1, 422 aa)
  (1) 5,6-dihydrouridine(20) in tRNA + NADP(+) = uridine(20) in tRNA + NADPH + H(+). (2) 5,6-dihydrouridine(20) in tRNA + NAD(+) = uridine(20) in tRNA + NADH + H(+)
- MiaA, tRNA A37 N6-isopentenylltransferase MiaA (COG0324; EC 2.5.1.75): H2O17_RS07960 (WP_182049204.1, 307 aa)
  adenosine(37) in tRNA + dimethylallyl diphosphate = N(6)-dimethylallyladenosine(37) in tRNA + diphosphate
- MiaB, tRNA A37 methylthiotransferase MiaB (COG0621; EC 2.8.4.3): H2O17_RS07965 (WP_182049205.1, 519 aa)
  N(6)-dimethylallyladenosine(37) in tRNA + (sulfur carrier)-SH + AH2 + 2 S-adenosyl-L-methionine = 2-methylsulfanyl-N(6)-dimethylallyladenosine(37) in tRNA + (sulfur carrier)-H + 5'-deoxyadenosine + L-methionine + A + S-adenosyl-L-homocysteine + 2 H(+)
- TsaB, tRNA A37 threonylcarbamoyladenosine modification protein TsaB (COG1214): H2O17_RS03120 (WP_182050292.1, 226 aa)
- TsaC, tRNA A37 threonylcarbamoyladenosine synthetase subunit TsaC/SUA5/YrdC (COG0009; EC 2.7.7.87): H2O17_RS07605 (WP_182049142.1, 205 aa), H2O17_RS09505 (WP_182049452.1, 208 aa)
  L-threonine + hydrogencarbonate + ATP = L-threonylcarbamoyladenylate + diphosphate + H2O
- TsaD, tRNA A37 threonylcarbamoyltransferase TsaD (COG0533; EC 2.3.1.234): H2O17_RS03145 (WP_182050296.1, 346 aa)
  L-threonylcarbamoyladenylate + adenosine(37) in tRNA = N(6)-L-threonylcarbamoyladenosine(37) in tRNA + AMP + H(+)
- TsaE, tRNA A37 threonylcarbamoyladenosine biosynthesis protein TsaE (COG0802): H2O17_RS03110 (WP_246311318.1, 167 aa)
- TrmB, tRNA G46 N7-methylase TrmB (COG0220; EC 2.1.1.33): H2O17_RS05435 (WP_246311338.1, 334 aa)
  guanosine(46) in tRNA + S-adenosyl-L-methionine = N(7)-methylguanosine(46) in tRNA + S-adenosyl-L-homocysteine
- TrmD, tRNA G37 N-methylase TrmD (COG0336; EC 2.1.1.228): H2O17_RS08245 (WP_182049250.1, 459 aa)
  guanosine(37) in tRNA + S-adenosyl-L-methionine = N(1)-methylguanosine(37) in tRNA + S-adenosyl-L-homocysteine + H(+)
- MnmE, tRNA U34 5-carboxymethylaminomethyl modifying GTPase MnmE/TrmE (COG0486): H2O17_RS08550 (WP_182049303.1, 509 aa)
- PcnB, tRNA nucleotidyltransferase/poly(A) polymerase (COG0617; EC 2.7.7.72): H2O17_RS11365 (WP_182051062.1, 493 aa)
  a tRNA precursor + 2 CTP + ATP = a tRNA with a 3' CCA end + 3 diphosphate
- QueE, 7-carboxy-7-deazaguanine synthase NrdG/QueE (COG0602; EC:4.3.99.3): H2O17_RS02095 (WP_182050118.1, 254 aa)
  6-carboxy-5,6,7,8-tetrahydropterin + H(+) = 7-carboxy-7-carbaguanine + NH4(+)
- Gcd14, tRNA A58 N-methylase Trm61 (COG2519; EC 2.1.1.220): H2O17_RS05935 (WP_182048850.1, 367 aa)
  adenosine(58) in tRNA + S-adenosyl-L-methionine = N(1)-methyladenosine(58) in tRNA + S-adenosyl-L-homocysteine + H(+)
- SpoU, tRNA G18 (ribose-2'-O)-methylase SpoU (COG0566; EC 2.1.1.34): H2O17_RS01065 (WP_182049951.1, 323 aa), H2O17_RS05590 (WP_182050812.1, 280 aa), H2O17_RS05835 (WP_246311167.1, 285 aa)
  guanosine(18) in tRNA + S-adenosyl-L-methionine = 2'-O-methylguanosine(18) in tRNA + S-adenosyl-L-homocysteine + H(+)
- TadA, tRNA(Arg) A34 adenosine deaminase TadA (COG0590; EC 3.5.4.33): H2O17_RS00650 (WP_182049884.1, 183 aa)
  adenosine(34) in tRNA + H2O + H(+) = inosine(34) in tRNA + NH4(+)
- RluF, tRNA(Tyr)-35 pseudouridylate synthase RluF (COG1187): H2O17_RS06165 (WP_182048893.1, 247 aa)
- Tgt, Queuine/archaeosine tRNA-ribosyltransferase (COG0343; EC 2.4.2.29): H2O17_RS00345 (WP_182049840.1, 429 aa)
  7-aminomethyl-7-carbaguanine + guanosine(34) in tRNA = 7-aminomethyl-7-carbaguanosine(34) in tRNA + guanine
- TilS, tRNA(Ile)-lysidine synthase TilS/MesJ or tRNA-C32 2-thiocytidine synthase TtcA (COG0037; EC 6.3.4.19;EC 2.8.1.-): H2O17_RS09960 (WP_182049530.1, 349 aa)
  cytidine(34) in tRNA(Ile2) + L-lysine + ATP = lysidine(34) in tRNA(Ile2) + AMP + diphosphate + H(+)
- Trm4, tRNA-C34 or C48 C5-methylase Trm4/Trm9 (COG0144; EC:2.1.1.229;EC 2.1.1.-): H2O17_RS06550 (WP_182048958.1, 472 aa)
  5-(carboxymethyl)uridine(34) in tRNA + S-adenosyl-L-methionine = 5-(2-methoxy-2-oxoethyl)uridine(34) in tRNA + S-adenosyl-L-homocysteine
- TrmA, tRNA/tmRNA/rRNA uracil-C5-methylase, TrmA/RlmC/RlmD family (COG2265; EC 2.1.1.35;EC 2.1.1.189;EC 2.1.1.190): H2O17_RS07010 (WP_182049041.1, 409 aa), H2O17_RS10740 (WP_182049662.1, 374 aa)
  uridine(54) in tRNA + S-adenosyl-L-methionine = 5-methyluridine(54) in tRNA + S-adenosyl-L-homocysteine + H(+); uridine(747) in 23S rRNA + S-adenosyl-L-methionine = 5-methyluridine(747) in 23S rRNA + S-adenosyl-L-homocysteine + H(+); uridine(1939) in 23S rRNA + S-adenosyl-L-methionine = 5-methyluridine(1939) in 23S rRNA + S-adenosyl-L-homocysteine + H(+)
- Dcm, tRNA-C38 C5-methylase DNMT2/TRDMT1 (COG0270; EC 2.1.1.204): H2O17_RS04040 (WP_182050460.1, 317 aa), H2O17_RS04045 (WP_281363062.1, 349 aa), H2O17_RS04065 (WP_182050465.1, 364 aa)
  cytidine(38) in tRNA + S-adenosyl-L-methionine = 5-methylcytidine(38) in tRNA + S-adenosyl-L-homocysteine + H(+)
- CmoM, tRNA-U34 5-carboxymethoxyuridine methylase CmoM (COG2227; EC:2.1.1.-): H2O17_RS08785 (WP_182049339.1, 222 aa)
- TapT, tRNA-U47 aminocarboxypropyltransferase TapT (COG1187; EC:2.5.1.25): H2O17_RS06165 (WP_182048893.1, 247 aa)
  a uridine in tRNA + S-adenosyl-L-methionine = a 3-[(3S)-3-amino-3-carboxypropyl]uridine in tRNA + S-methyl-5'-thioadenosine + H(+)
- TrmL, tRNA(Leu) C34 or U34 (ribose-2'-O)-methylase TrmL, contains SPOUT domain (COG0219; EC 2.1.1.207): H2O17_RS05845 (WP_182048833.1, 157 aa)
  (1) cytidine(34) in tRNA + S-adenosyl-L-methionine = 2'-O-methylcytidine(34) in tRNA + S-adenosyl-L-homocysteine + H(+). (2) 5-carboxymethylaminomethyluridine(34) in tRNA(Leu) + S-adenosyl-L-methionine = 5-carboxymethylaminomethyl-2'-O-methyluridine(34) in tRNA(Leu) + S-adenosyl-L-homocysteine + H(+)
- TrmR, tRNA 5-hydroxyU34 O-methylase TrmR/YrrM (COG4122; EC 2.1.1.-): H2O17_RS03780 (WP_182050415.1, 209 aa)
- TruA, tRNA-U38,U39,U40 pseudouridine synthase TruA (COG0101; EC 5.4.99.12): H2O17_RS03070 (WP_182050283.1, 292 aa)
  uridine(38/39/40) in tRNA = pseudouridine(38/39/40) in tRNA
- TruB, tRNA-U55 pseudouridine synthase TruB (COG0130; EC 5.4.99.25): H2O17_RS08070 (WP_246311200.1, 369 aa)
  uridine(55) in tRNA = pseudouridine(55) in tRNA
Not found in this genome: MiaE (COG4445), TcdA (COG1179), Bud32 (COG3642), Pcc1 (COG2892), Trm11 (COG1041), MnmA (COG0482), MnmC (COG4121), MnmG (COG0445), QueA (COG0809), QueC (COG0603), QueD (COG0720), QueFC (COG0780), QueG (COG1600), CCA1 (COG1746), Cgi121 (COG1617), Pus10 (COG1258), SEN2 (COG1676), SelU (COG2603), Tan1 (COG1818), Thg1 (COG4021), TiaS (COG1571), TmcA (COG1444), TmcAL (COG1323), Trl1 (COG5324), Trm5 (COG2520), Trm7 (COG0293), TrmFO (COG1206), TrmJ (COG0565), CmoB (COG0500), TrmK (COG2384), TrmN6 (COG4123), TrmO (COG1720), TrmY (COG1901), Trm1 (COG1867), Trm10 (COG2419), Trm14 (COG0116), TruD (COG0585), Tyw1 (COG0731), Tyw3 (COG1590),  (COG2117)
